Organism: Rhizobium azibense. Proteins placed by automatic annotation (unreviewed entries).

Member: 3-hydroxyisobutyrate dehydrogenase (EC 1.1.1.31). Genes: EV130_102135 (A0A4V2VCI7)
  3-hydroxy-2-methylpropanoate + NAD(+) = 2-methyl-3-oxopropanoate + NADH + H(+) [RHEA:17681]

Pathway: L-valine degradation (amino-acid degradation) in Rhizobium azibense.
